Gluconeogenesis in Neorickettsia sennetsu Miyayama

Genome GCF_000013165.1 (Alphaproteobacteria); 2 of 6 orthologous groups present.

- PpsA, Phosphoenolpyruvate synthase/pyruvate phosphate dikinase (COG0574; EC 2.7.9.1;EC 2.7.9.2): NSE_RS01510 (WP_011451764.1, 867 aa)
  pyruvate + phosphate + ATP = phosphoenolpyruvate + AMP + diphosphate + H(+); pyruvate + ATP + H2O = phosphoenolpyruvate + AMP + phosphate + 2 H(+)
- SuhB, Archaeal fructose-1,6-bisphosphatase (COG0483; EC 3.1.3.11): NSE_RS03250 (WP_227028942.1, 232 aa)
  beta-D-fructose 1,6-bisphosphate + H2O = beta-D-fructose 6-phosphate + phosphate
Not found in this genome: PckA (COG1866), PckG (COG1274), Fbp (COG0158), FbpC (COG3855)
